Benzoate degradation - Aliarcobacter thereius
KEGG pathway athr00362
Organism: Aliarcobacter thereius (Prokaryotes > Bacteria > Campylobacterota > Aliarcobacter)
Projected from a reference pathway through KEGG orthologs, so not all of it need apply to this organism.
Class: Metabolism > Xenobiotics biodegradation and metabolism

## Reactions
- 4-Hydroxy-2-oxopentanoate => Acetaldehyde + Pyruvate. Acetaldehyde + Pyruvate <=> 4-Hydroxy-2-oxopentanoate (R00750, EC 4.1.3.39). Catalysed by 4-hydroxy 2-oxovalerate aldolase: ATH_0790.
- 2-Hydroxymuconate <=> gamma-Oxalocrotonate (R03966, EC 5.3.2.6). Catalysed by 4-oxalocrotonate tautomerase: ATH_0778.
- Glutaconyl-1-CoA => Crotonoyl-CoA. Glutaconyl-1-CoA <=> Crotonoyl-CoA + CO2 (R03028, EC 1.3.8.6, 7.2.4.5). Catalysed by glutaconyl-CoA/methylmalonyl-CoA decarboxylase subunit gamma: ATH_0192.
